Organism: Pan troglodytes

Ligands in cell-cell communication lists:
- EFNA1: listed by ConnectomeDB2025; inferred from the human pair; PMID 11519828, 17634955, 19118217, 22568954
- EFNA2: listed by ConnectomeDB2025; inferred from the human pair; PMID 22568954
- EFNA3: listed by ConnectomeDB2025; inferred from the human pair; PMID 22568954
- EFNA4: listed by ConnectomeDB2025; inferred from the human pair; PMID 22568954
- EFNA5: listed by ConnectomeDB2025; inferred from the human pair; PMID 22568954

Receptor: EPHA1